A KEGG organism pathway
Organism: Berryella wangjianweii (Prokaryotes > Bacteria > Actinomycetota > Berryella)
Genes are placed on KEGG's reference pathway by orthology. The organism may not use every step.

Reactions:
  D-Glucose 1-phosphate <=> D-Glucose 6-phosphate (R08639, EC 5.4.2.2). Catalysed by phosphoglucomutase: HLV38_05480.
  D-Glucose => D-Glucose 6-phosphate. ATP + D-Glucose <=> ADP + D-Glucose 6-phosphate (R00299, EC 2.7.1.2). Catalysed by glucokinase: HLV38_07105.

This pathway is Streptomycin biosynthesis - Berryella wangjianweii.
KEGG pathway bwa00521
Class: Metabolism > Biosynthesis of other secondary metabolites

Streptomycin is an aminocyclitol-aminoglycoside antibiotic produced by Streptomyces griseus. Streptomycin consists of aminocyclitol (streptidine), 6-deoxyhexose (streptose), and N-methyl-L-glucosamine moieties, which are formed by independent biosynthetic pathways. All of the moieties are derived from D-glucose. The streptidine moiety is synthesized via myo-inositol, which is then oxidized at C-1 and transaminated to give scyllo-inosamine. After phosphorylation, the compound is transamidinated by arginine. The same procedure is repeated at the C-3 position. The streptose moiety is made from D-glucose via a dTDP-glucose pathway. The exact biosynthetic route for the N-methyl-L-glucosamine moiety is unknown, though the biosynthetic gene cluster have been proposed.
